One subsystem of 2766967.3 (emmamglass/ProbioticsAndWomensHealth), a genome-scale metabolic model of Eikenella glucosivorans: 4 reactions and 1 gene.
The model file names no subsystems; reactions are grouped by the subsystem or pathway that their identifiers have in BiGG, VMH, KEGG or MetaCyc, so a group may be only a fragment of its pathway.

1. (-)-Limonene,NADPH:oxygen oxidoreductase (6-hydroxylating), EC 1.14.13.48
   Limonene + NADPH + O2 + H+ => (-)-trans-Carveol + H2O + NADP  (cytosol)
   Genes: ag:AAC25032

2. Carveol Dehydrogenase, EC 1.1.1.243
   NADP + (-)-trans-Carveol <=> Carvol + NADPH + H+  (cytosol)
   Genes: ag:AAC25032

3. (-)-Limonene,NADPH:oxygen oxidoreductase (7-hydroxylating), EC 1.14.13.49
   NADPH + O2 + H+ + Limonene => Perillyl alcohol + H2O + NADP  (cytosol)
   Genes: ag:AAC25032

4. Geranyl-Diphosphate Diphosphate-Lyase [Cyclizing, (-)-Endo-Fenchol-Forming], EC 4.2.3.10
   H2O + Geranyldiphosphate <=> Fenchyl alcohol + PPi + H+  (cytosol)

Subsystem: Monoterpenoid biosynthesis